NAD Metabolism in Staphylococcus massiliensis CCUG 55927
Subsystem of EMBL GEMs Staphylococcus massiliensis CCUG 55927, a genome-scale metabolic model of Staphylococcus massiliensis CCUG 55927. It holds 4 reactions and 3 genes.
The model file names no subsystems; reactions are grouped by the subsystem or pathway that their identifiers have in BiGG, VMH, KEGG or MetaCyc, so a group may be only a fragment of its pathway.

- H2O + NMN => Phosphate + N Ribosylnicotinamide C11H15N2O5 in the cytosol. Nicotinamide ribonucleotide phosphohydrolase (EC 3.1.3.5), encoded by WP_009383238.1 or WP_009384000.1 or WP_009384024.1.
- Phosphate + N Ribosylnicotinamide C11H15N2O5 <=> H+ + Nicotinamide + Alpha-D-Ribose 1-phosphate in the cytosol. Purine nucleoside phosphorylase (EC 2.4.2.1), no gene assigned.
- ATP + Nicotinate D-ribonucleoside => ADP + H+ + Nicotinate D-ribonucleotide in the cytosol. Nicotinate D-ribonucleotide synthase (ATP) (EC 2.7.1.173), encoded by WP_009383238.1 or WP_009384000.1.
- H2O + Nicotinate D-ribonucleotide => Phosphate + Nicotinate D-ribonucleoside in the cytosol. 5'-nucleotidase (EC 3.1.3.5), encoded by WP_009384024.1.